Triacylglycerol biosynthesis in Nocardioides luteus

Class: Glycerolipid metabolism. Proteins placed by automatic annotation (unreviewed entries).

Member: diacylglycerol O-acyltransferase (EC 2.3.1.20). Genes: UG56_011745 (A0A1J4N529)
  an acyl-CoA + a 1,2-diacyl-sn-glycerol = a triacyl-sn-glycerol + CoA [RHEA:10868]
